# Coenzyme metabolism > tetrapyrrol biosynthesis > siroheme biosynthesis

Organism: Brassica napus
Source: MapMan bin assignment (PLAZA 5.0)

Coenzyme metabolism > tetrapyrrol biosynthesis > siroheme biosynthesis > uroporphyrinogen III methyltransferase (2):
- C04p47660
- A04p13900

Coenzyme metabolism > tetrapyrrol biosynthesis > siroheme biosynthesis > sirohydrochlorin ferrochelatase (2):
- A08p03300
- C03p89510

Identifier: 7.12.3
Parent bin: Coenzyme metabolism > tetrapyrrol biosynthesis
Child terms with annotated genes: Coenzyme metabolism > tetrapyrrol biosynthesis > siroheme biosynthesis > uroporphyrinogen III methyltransferase (2); Coenzyme metabolism > tetrapyrrol biosynthesis > siroheme biosynthesis > sirohydrochlorin ferrochelatase (2)
